MapMan bin: Cell wall organisation > sporopollenin > exine wall formation
Species: Populus trichocarpa
Database: MapMan bin assignment (PLAZA 5.0)
Identifier: 21.8.3
Parent bin: Cell wall organisation > sporopollenin
Child terms with annotated genes: Cell wall organisation > sporopollenin > exine wall formation > exine patterning factor (DEX1) (2); Cell wall organisation > sporopollenin > exine wall formation > exine patterning factor (NEF1) (2); Cell wall organisation > sporopollenin > exine wall formation > primexine deposition factor (NPU) (1)

Cell wall organisation > sporopollenin > exine wall formation > exine patterning factor (DEX1) (2):
LOC7487450, LOC18100002

Cell wall organisation > sporopollenin > exine wall formation > exine patterning factor (NEF1) (2):
- LOC7491440 (uncharacterized LOC7491440)
- LOC7497575 (uncharacterized LOC7497575)

Cell wall organisation > sporopollenin > exine wall formation > primexine deposition factor (NPU) (1):
LOC7466251
